Urea degradation in Chelatococcus asaccharovorans

Class: Nitrogen metabolism. Proteins placed by automatic annotation (unreviewed entries).

Sub-pathway: CO(2) and NH(3) from urea (urease route)
Step 1 of 1: urease (EC 3.5.1.5). Genes: ureA (C7450_103456, A0A2V3UBN9), ureB (C7450_103457, A0A2V3UBS1), ureC (C7450_103458, A0A2V3UEJ5)
  urea + 2 H2O + H(+) = hydrogencarbonate + 2 NH4(+) [RHEA:20557]
